Chromatin organisation > DNA methylation > RNA-directed DNA methylation (RdDM) pathway > auxiliary factor (MORC)
Vanilla planifolia, MapMan bin assignment (PLAZA 5.0)

Identifier: 12.5.1.2
Parent bin: Chromatin organisation > DNA methylation > RNA-directed DNA methylation (RdDM) pathway

Genes assigned to this bin (6):
HPP92_009796, HPP92_003837, HPP92_014940, HPP92_014988, HPP92_009708, HPP92_009793
